Organism: Marinobacterium lacunae. Proteins placed by automatic annotation (unreviewed entries).

Sub-pathway: 1-deoxy-D-xylulose 5-phosphate from D-glyceraldehyde 3-phosphate and pyruvate
Step 1 of 1: 1-deoxy-D-xylulose-5-phosphate synthase (EC 2.2.1.7). Genes: dxs (ADIMK_0740, A0A081G2N3)
  D-glyceraldehyde 3-phosphate + pyruvate + H(+) = 1-deoxy-D-xylulose 5-phosphate + CO2 [RHEA:12605]

Pathway: 1-deoxy-D-xylulose 5-phosphate biosynthesis (metabolic intermediate biosynthesis) in Marinobacterium lacunae.
